Pantothenate and CoA biosynthesis - Sinirhodobacter sp. HNIBRBA609
KEGG pathway sinr00770
Organism: Sinirhodobacter sp. HNIBRBA609 (Prokaryotes > Bacteria > Alphaproteobacteria > Paenirhodobacter)
Derived from the reference map by orthology, which does not show that the pathway is active here.
Class: Metabolism > Metabolism of cofactors and vitamins

## Coenzyme A biosynthesis, pantothenate => CoA (module M00120, complete in this genome)
1. Pantothenate => D-4'-Phosphopantothenate. ATP + Pantothenate <=> ADP + D-4'-Phosphopantothenate (R03018, EC 2.7.1.33). Catalysed by type III pantothenate kinase: O5O51_09205.
2. D-4'-Phosphopantothenate => (R)-4'-Phosphopantothenoyl-L-cysteine. CTP + D-4'-Phosphopantothenate + L-Cysteine <=> CMP + Diphosphate + (R)-4'-Phosphopantothenoyl-L-cysteine (R04231, EC 6.3.2.5). Catalysed by phosphopantothenoylcysteine decarboxylase / phosphopantothenate---cysteine ligase: coaBC (O5O51_12190).
3. (R)-4'-Phosphopantothenoyl-L-cysteine => Pantetheine 4'-phosphate. (R)-4'-Phosphopantothenoyl-L-cysteine <=> Pantetheine 4'-phosphate + CO2 (R03269, EC 4.1.1.36). Catalysed by phosphopantothenoylcysteine decarboxylase / phosphopantothenate---cysteine ligase: coaBC.
4. Pantetheine 4'-phosphate <=> Dephospho-CoA. ATP + Pantetheine 4'-phosphate <=> Diphosphate + Dephospho-CoA (R03035, EC 2.7.7.3). Catalysed by pantetheine-phosphate adenylyltransferase: coaD (O5O51_08905).
5. Dephospho-CoA => CoA. ATP + Dephospho-CoA <=> ADP + CoA (R00130, EC 2.7.1.24). Catalysed by dephospho-CoA kinase: coaE (O5O51_15655).

## Pyrimidine degradation, uracil => beta-alanine, thymine => 3-aminoisobutanoate (module M00046, complete in this genome)
1. Uracil <=> 5,6-Dihydrouracil. 5,6-Dihydrouracil + NAD+ <=> Uracil + NADH + H+ (R00977, EC 1.3.1.1). Catalysed by dihydropyrimidine dehydrogenase (NAD+) subunit PreT: O5O51_03945; dihydropyrimidine dehydrogenase (NAD+) subunit PreA: preA (O5O51_03950).
2. 5,6-Dihydrouracil => 3-Ureidopropionate. 5,6-Dihydrouracil + H2O <=> 3-Ureidopropionate (R02269, EC 3.5.2.2). Catalysed by dihydropyrimidinase: hydA (O5O51_03975).
3. 3-Ureidopropionate => beta-Alanine. 3-Ureidopropionate + H2O <=> beta-Alanine + CO2 + Ammonia (R00905, EC 3.5.1.6). Catalysed by beta-ureidopropionase / N-carbamoyl-L-amino-acid hydrolase: O5O51_03970.
4. New starting compound: Thymine => (R)-5,6-Dihydrothymine. (R)-5,6-Dihydrothymine + NAD+ <=> Thymine + NADH + H+ (R11026, EC 1.3.1.1). Catalysed by dihydropyrimidine dehydrogenase (NAD+) subunit PreT: O5O51_03945; dihydropyrimidine dehydrogenase (NAD+) subunit PreA: preA.
5. (R)-5,6-Dihydrothymine => (R)-3-Ureidoisobutyrate. (R)-5,6-Dihydrothymine + H2O <=> (R)-3-Ureidoisobutyrate (R03055, EC 3.5.2.2). Catalysed by dihydropyrimidinase: hydA.
6. (R)-3-Ureidoisobutyrate => (R)-3-Amino-2-methylpropanoate. (R)-3-Ureidoisobutyrate + H2O <=> (R)-3-Amino-2-methylpropanoate + CO2 + Ammonia (R04666, EC 3.5.1.6). Catalysed by beta-ureidopropionase / N-carbamoyl-L-amino-acid hydrolase: O5O51_03970.

## Pantothenate biosynthesis, valine/L-aspartate => pantothenate (module M00119, partly present)
1. L-Valine <=> 3-Methyl-2-oxobutanoic acid. L-Valine + 2-Oxoglutarate <=> 3-Methyl-2-oxobutanoic acid + L-Glutamate (R01214, EC 2.6.1.42). Catalysed by branched-chain amino acid aminotransferase: O5O51_02350, O5O51_13160.
2. 3-Methyl-2-oxobutanoic acid => 2-Dehydropantoate. 5,10-Methylenetetrahydrofolate + 3-Methyl-2-oxobutanoic acid + H2O <=> Tetrahydrofolate + 2-Dehydropantoate (R01226, EC 2.1.2.11). Catalysed by 3-methyl-2-oxobutanoate hydroxymethyltransferase: panB (O5O51_02105).
3. 2-Dehydropantoate <=> (R)-Pantoate. Reaction R02472. No gene is listed for this step.
4. New starting compound: L-Aspartate => beta-Alanine. Reaction R00489. No gene is listed for this step.
5. (R)-Pantoate + beta-Alanine => Pantothenate. ATP + (R)-Pantoate + beta-Alanine <=> AMP + Diphosphate + Pantothenate (R02473, EC 6.3.2.1). Catalysed by pantoate--beta-alanine ligase: panC (O5O51_02110).

## Further reactions
  3-Aminopropanal => beta-Alanine. 3-Aminopropanal + NAD+ + H2O <=> beta-Alanine + NADH + H+ (R00904, EC 1.2.1.3). Catalysed by aldehyde dehydrogenase (NAD+): O5O51_02055, O5O51_12505, O5O51_14670.
  Pantetheine 4'-phosphate <=> Dephospho-CoA. Dephospho-CoA + H2O <=> Pantetheine 4'-phosphate + AMP (R03036, EC 3.6.1.9). Catalysed by nucleoside triphosphate diphosphatase: mazG (O5O51_07345).
  CoA + Apo-[acyl-carrier protein] => Acyl-carrier protein + Adenosine 3',5'-bisphosphate. CoA + Apo-[acyl-carrier protein] <=> Adenosine 3',5'-bisphosphate + Acyl-carrier protein (R01625, EC 2.7.8.7). Catalysed by holo-[acyl-carrier protein] synthase: acpS (O5O51_02515).
  Pyruvate => (S)-2-Acetolactate. (S)-2-Acetolactate + CO2 <=> 2 Pyruvate (R00226, EC 2.2.1.6). Catalysed by acetolactate synthase I/II/III large subunit: O5O51_06035, O5O51_07990; acetolactate synthase I/III small subunit: ilvN (O5O51_06030).
  (S)-2-Acetolactate => (R)-2,3-Dihydroxy-3-methylbutanoate. (R)-2,3-Dihydroxy-3-methylbutanoate + NADP+ <=> (S)-2-Acetolactate + NADPH + H+ (R04439, EC 1.1.1.86). Catalysed by ketol-acid reductoisomerase: ilvC (O5O51_11140).
  (R)-2,3-Dihydroxy-3-methylbutanoate => 3-Methyl-2-oxobutanoic acid. (R)-2,3-Dihydroxy-3-methylbutanoate <=> 3-Methyl-2-oxobutanoic acid + H2O (R04441, EC 4.2.1.9). Catalysed by dihydroxy-acid dehydratase: ilvD (O5O51_11580).
  Pantetheine => Pantetheine 4'-phosphate. ATP + Pantetheine <=> ADP + Pantetheine 4'-phosphate (R02971, EC 2.7.1.33). Catalysed by type III pantothenate kinase: O5O51_09205.
  N-((R)-Pantothenoyl)-L-cysteine => (R)-4'-Phosphopantothenoyl-L-cysteine. ATP + N-((R)-Pantothenoyl)-L-cysteine <=> ADP + (R)-4'-Phosphopantothenoyl-L-cysteine (R04391, EC 2.7.1.33). Catalysed by type III pantothenate kinase: O5O51_09205.

## Modules complete in this genome
  Valine/isoleucine biosynthesis, pyruvate => valine / 2-oxobutanoate => isoleucine (M00019)
  Pyrimidine degradation, uracil => beta-alanine, thymine => 3-aminoisobutanoate (M00046)
  Coenzyme A biosynthesis, pantothenate => CoA (M00120)
